One subsystem of Gut microbiome atlas model msp_0705, a genome-scale metabolic model of unclassified Lachnoclostridium (metagenomic species pangenome msp_0705): 6 reactions.
The model file names no subsystems; reactions are grouped by the subsystem or pathway that their identifiers have in BiGG, VMH, KEGG or MetaCyc, so a group may be only a fragment of its pathway.

reaction | equation | compartment | EC | gene rule | PMID
acetaldehyde:NAD+ oxidoreductase (CoA-acetylating) | NAD + CoA + Acetaldehyde -> NADH + Acetyl-CoA + H+ | cytosol | 1.2.1.10 | - | -
L-Phenylalanine:2-oxoglutarate aminotransferase | 2-Oxoglutarate + L-Phenylalanine <-> L-Glutamate + Phenylpyruvate | cytosol | 2.6.1.1, 2.6.1.1, 2.6.1.9, 2.6.1.5, 2.6.1.57, 2.6.1.58, 2.6.1.9 | - | -
N-Benzoylglycine amidohydrolase | H2O + Hippurate <-> Glycine + Benzoate | cytosol | 3.5.1.32 | - | -
S-Adenosyl-L-methionine:caffeoyl-CoA 3-O-methyltransferase | S-Adenosyl-L-methionine + Caffeoyl-CoA -> S-Adenosyl-homocysteine + H+ + Feruloyl-CoA | cytosol | 2.1.1.104 | - | -
Phenylpropanoate:NAD+ delta2-oxidoreductase | NADH + H+ + (E)-Cinnamate -> NAD + Phenylpropanoate | cytosol | 1.3.1.31 | - | -
Phenethylamine:oxygen oxidoreductase (deaminating) | H2O + O2 + Phenethylamine -> NH3 + H2O2 + alpha-Tolualdehyde | cytosol | 1.4.3.21, 1.4.3.4, 1.4.3.6 | - | -

Subsystem: Phenylalanine metabolism